One subsystem of Path2Models BMID000000141455, a genome-scale metabolic model of Apis mellifera: 2 reactions and 2 genes.
The model assigns no subsystems; reactions are grouped by the KEGG pathway of their KEGG reaction, so a group may be only a fragment of its pathway. Arrows are two-way because the pipeline did not curate directions.

reaction | equation | compartment | EC | gene rule | PMID
L-Phenylalanine:2-oxoglutarate aminotransferase | 2-oxoglutarate + L-phenylalanine <=> keto-phenylpyruvate + L-glutamate | intracellular | 2.6.1.1, 2.6.1.24, 2.6.1.42, 2.6.1.5, 2.6.1.57, 2.6.1.58, 2.6.1.60, 2.6.1.7, 2.6.1.9 | Tat or Got2 | -
L-phenylalanine:pyruvate aminotransferase | pyruvate + L-phenylalanine <=> keto-phenylpyruvate + L-alanine zwitterion | intracellular | 2.6.1.58 | Got2 or Tat | -

Subsystem: Tropane, piperidine and pyridine alkaloid biosynthesis